Gluconeogenesis in Salinispora tropica CNB-440

Genome GCF_000016425.1 (Actinomycetota); 3 of 6 orthologous groups present.

- PpsA, Phosphoenolpyruvate synthase/pyruvate phosphate dikinase (COG0574; EC 2.7.9.1;EC 2.7.9.2): STROP_RS17205 (WP_012014635.1, 911 aa), STROP_RS20900 (WP_012015337.1, 885 aa)
  pyruvate + phosphate + ATP = phosphoenolpyruvate + AMP + diphosphate + H(+); pyruvate + ATP + H2O = phosphoenolpyruvate + AMP + phosphate + 2 H(+)
- PckG, Phosphoenolpyruvate carboxykinase, GTP-dependent (COG1274; EC 4.1.1.32): STROP_RS04365 (WP_011904772.1, 612 aa)
  oxaloacetate + GTP = phosphoenolpyruvate + GDP + CO2
- SuhB, Archaeal fructose-1,6-bisphosphatase (COG0483; EC 3.1.3.11): STROP_RS01860 (WP_011904288.1, 270 aa), STROP_RS07420 (WP_011905374.1, 269 aa), STROP_RS18690 (WP_012014926.1, 272 aa), STROP_RS22155 (WP_012015582.1, 268 aa)
  beta-D-fructose 1,6-bisphosphate + H2O = beta-D-fructose 6-phosphate + phosphate
Not found in this genome: PckA (COG1866), Fbp (COG0158), FbpC (COG3855)
